A KEGG organism pathway
Organism: Tenacibaculum singaporense (Prokaryotes > Bacteria > Bacteroidota > Tenacibaculum)
The steps and any description are KEGG's general ones. This genome's genes are matched to them by orthology.

## Reactions
* Trinitrotoluene => 4-Hydroxylamino-2,6-dinitrotoluene. Trinitrotoluene + 2 NADPH + 2 H+ <=> 4-Hydroxylamino-2,6-dinitrotoluene + 2 NADP+ + H2O (R08014, EC 1.-.-.-). Catalysed by N-ethylmaleimide reductase: D6T69_09090.
* Trinitrotoluene => 4-Hydroxylamino-2,6-dinitrotoluene. Trinitrotoluene + 2 NADH + 2 H+ <=> 4-Hydroxylamino-2,6-dinitrotoluene + 2 NAD+ + H2O (R08017, EC 1.-.-.-). Catalysed by N-ethylmaleimide reductase: D6T69_09090.
* Trinitrotoluene => 2-Hydroxylamino-4,6-dinitrotoluene. Trinitrotoluene + 2 NADH + 2 H+ <=> 2-Hydroxylamino-4,6-dinitrotoluene + 2 NAD+ + H2O (R08042, EC 1.-.-.-). Catalysed by N-ethylmaleimide reductase: D6T69_09090.

Name of this pathway: Nitrotoluene degradation - Tenacibaculum singaporense
KEGG pathway tsig00633
Class: Metabolism > Xenobiotics biodegradation and metabolism
